Organism: Aureibacillus halotolerans. Proteins placed by automatic annotation (unreviewed entries).

Member: glycine hydroxymethyltransferase (EC 2.1.2.1). Genes: glyA (EV213_109111, A0A4R6U0K1)
  (6R)-5,10-methylene-5,6,7,8-tetrahydrofolate + glycine + H2O = (6S)-5,6,7,8-tetrahydrofolate + L-serine [RHEA:15481]
Member: methenyltetrahydrofolate cyclohydrolase (EC 3.5.4.9); methylenetetrahydrofolate dehydrogenase (NADP(+)) (EC 1.5.1.5). Genes: folD (EV213_11381, A0A4R6TW30)
  (6R)-5,10-methenyltetrahydrofolate + H2O = (6R)-10-formyltetrahydrofolate + H(+) [RHEA:23700]
  (6R)-5,10-methylene-5,6,7,8-tetrahydrofolate + NADP(+) = (6R)-5,10-methenyltetrahydrofolate + NADPH [RHEA:22812]
Other members. Genes: EV213_102121 (A0A4R6U8M4)

Pathway: tetrahydrofolate interconversion (one-carbon metabolism) in Aureibacillus halotolerans.
